Organism: Thermobaculum terrenum ATCC BAA-798, genome GCF_000025005.1 (Chloroflexota); 6 of 13 orthologous groups of one pathway present.

- PanB, Ketopantoate hydroxymethyltransferase (COG0413; EC 2.1.2.11): TTER_RS07115 (WP_012875343.1, 284 aa)
  (6R)-5,10-methylene-5,6,7,8-tetrahydrofolate + 3-methyl-2-oxobutanoate + H2O = 2-dehydropantoate + (6S)-5,6,7,8-tetrahydrofolate
- PanD, Aspartate 1-decarboxylase (COG0853; EC 4.1.1.11): TTER_RS11265 (WP_012876150.1, 128 aa)
  L-aspartate + H(+) = beta-alanine + CO2
- PanC, Pantothenate synthetase (pantoate--beta-alanine ligase, AMP-forming) (COG0414; EC 6.3.2.1): TTER_RS06430 (WP_012875209.1, 289 aa)
  (R)-pantoate + beta-alanine + ATP = (R)-pantothenate + AMP + diphosphate + H(+)
- CoaBC, Phosphopantothenoylcysteine synthetase (COG0452; EC 4.1.1.36;EC 6.3.2.5): TTER_RS06420 (WP_012875207.1, 397 aa), TTER_RS14675 (WP_049822967.1, 100 aa)
  N-[(R)-4-phosphopantothenoyl]-L-cysteine + H(+) = (R)-4'-phosphopantetheine + CO2; (R)-4'-phosphopantothenate + L-cysteine + CTP = N-[(R)-4-phosphopantothenoyl]-L-cysteine + CMP + diphosphate + H(+)
- CoaD, Phosphopantetheine adenylyltransferase (COG0669; EC 2.7.7.3): TTER_RS00020 (WP_012873963.1, 162 aa)
  (R)-4'-phosphopantetheine + ATP + H(+) = 3'-dephospho-CoA + diphosphate
- CoaE, Dephospho-CoA kinase (COG0237; EC 2.7.1.24): TTER_RS09085 (WP_012875726.1, 202 aa)
  3'-dephospho-CoA + ATP = ADP + CoA + H(+)
Not found in this genome: PanE (COG1893), GadA (COG0076), aPPS (COG1701), CoaA (COG1072), PanK (COG5146), PoK (COG1829), CAB4 (COG1019)

Pathway or system: Pantothenate/CoA biosynthesis.
